One subsystem of EMBL GEMs Acidihalobacter ferrooxidans V8, a genome-scale metabolic model of Acidihalobacter ferrooxidans V8: 52 reactions and 55 genes.
The model file names no subsystems; reactions are grouped by the subsystem or pathway that their identifiers have in BiGG, VMH, KEGG or MetaCyc, so a group may be only a fragment of its pathway.

1. Arabinose-5-phosphate isomerase, EC 5.3.1.13
   D-Ribulose 5-phosphate ⇌ D-Arabinose 5-phosphate  (cytosol)
   Genes: WP_076837555.1

2. N-acetylmuramate 6-phosphate hydrolase, EC 4.2.1.126
   N-acetylmuramate 6-phosphate + H2O → N-Acetyl-D-glucosamine 6-phosphate + D-Lactate  (cytosol)

3. Alcohol dehydrogenase (glycerol), EC 1.1.1.72
   D-Glyceraldehyde + H+ + NADH ⇌ Glycerol + NAD+  (cytosol)
   Genes: WP_076836739.1 or WP_076838102.1

4. Glycerol kinase, EC 2.7.1.30
   ATP + Glycerol → ADP + Glycerol 3-phosphate + H+  (cytosol)
   Genes: WP_076837154.1

5. Glycerol-3-phosphate dehydrogenase (NADP), EC 1.1.1.94
   Glycerol 3-phosphate + NADP+ ⇌ Dihydroxyacetone phosphate + H+ + NADPH  (cytosol)
   Genes: WP_076838177.1

6. Tagatose-bisphosphate aldolase, EC 4.1.2.40
   D-Tagatose 1,6-biphosphate ⇌ Dihydroxyacetone phosphate + Glyceraldehyde 3-phosphate  (cytosol)

7. Alcohol dehydrogenase (butanol), EC 1.1.1, 1.1.1.-
   NAD+ + Butanol ⇌ Butanal + H+ + NADH  (cytosol)
   Genes: WP_076838102.1

8. Aldehyde dehydrogenase (phenylacetaldehyde, NAD), EC 1.2.1.5
   H2O + NAD+ + Phenylacetaldehyde ⇌ 2 H+ + NADH + Phenylacetic acid  (cytosol)
   Genes: WP_076838104.1

9. Aldehyde dehydrogenase (acetaldehyde, NAD), EC 1.2.1.5
   Acetaldehyde + H2O + NAD+ → Acetate + 2 H+ + NADH  (cytosol)
   Genes: WP_076835503.1 or WP_076836901.1 or WP_076838104.1

10. Aldehyde dehydrogenase (acetaldehyde, NADP), EC 1.2.1.5
   Acetaldehyde + H2O + NADP+ → Acetate + 2 H+ + NADPH  (cytosol)
   Genes: WP_076836901.1

11. Aldehyde dehydrogenase (propanal, NADP)
   H2O + NADP+ + Propanal → 2 H+ + NADPH + Propionate (n-C3:0)  (cytosol)
   Genes: WP_076836901.1

12. Propionate kinase, EC 2.7.2.15
   ADP + Propanoyl phosphate ⇌ ATP + Propionate (n-C3:0)  (cytosol)
   Genes: WP_076835112.1

13. Allantoate amidohydrolase, EC 3.5.3.9
   Allantoate + 2 H+ + 2 H2O → CO2 + 2 Ammonium + (-)-Ureidoglycolate  (cytosol)
   Genes: WP_083699724.1

14. L-fucose isomerase, EC 5.3.1.3
   D Arabinose ⇌ D-Ribulose  (cytosol)
   Genes: WP_076837165.1

15. 3,5-cyclic-nucleotide phosphodiesterase
   H2O + Cyclic diguanosine monophosphate → H+ + 5-Phosphoguanylyl(3->5)guanosine  (cytosol)
   Genes: WP_076835271.1 or WP_076835309.1 or WP_076835683.1 or WP_076837458.1 or WP_083699714.1 or WP_083700028.1

16. Beta-fructofuranosidase, EC 3.2.1.26
   H2O + Sucrose 6-phosphate → D-Fructose + D-Glucose 6-phosphate  (cytosol)

17. Hexokinase (D-fructose:ATP), EC 2.7.1.4
   ATP + D-Fructose → ADP + D-Fructose 6-phosphate + H+  (cytosol)
   Genes: WP_076837456.1

18. Phosphoglucomutase, EC 5.4.2.5
   D-Glucose 1-phosphate ⇌ D-Glucose 6-phosphate  (cytosol)
   Genes: WP_076837255.1 or WP_083699915.1

19. Fructose-1-phosphate kinase, EC 2.7.1.56
   ATP + D-Fructose 1-phosphate → ADP + D-Fructose 1,6-bisphosphate + H+  (cytosol)
   Genes: WP_076837321.1

20. Glycerol-2-phosphate phosphatase, EC 3.1.3.19
   Glycerol 2-phosphate + H2O → Glycerol + Phosphate  (cytosol)
   Genes: WP_076836703.1

21. Galactitol-1-phosphate dehydrogenase, EC 1.1.1.251, 1.1.1.
   Galactitol 1-phosphate + NAD+ ⇌ H+ + NADH + D-Tagatose 6-phosphate  (cytosol)

22. Phosphofructokinase, EC 2.7.1.56
   ATP + D-Tagatose 6-phosphate → ADP + H+ + D-Tagatose 1,6-biphosphate  (cytosol)
   Genes: WP_076836537.1

23. Hydroxypyruvate reductase (NADH), EC 1.1.1.81
   H+ + Hydroxypyruvate + NADH → (R)-Glycerate + NAD+  (cytosol)
   Genes: WP_076837102.1

24. Lactaldehyde dehydrogenase, EC 1.2.1.22
   H2O + L-Lactaldehyde + NAD+ → 2 H+ + L-Lactate + NADH  (cytosol)
   Genes: WP_076836739.1 or WP_076836901.1

25. Lacaldehyde reductase (S-propane-1,2-diol forming), EC 1.1.1.77
   H+ + L-Lactaldehyde + NADH ⇌ (S)-Propane-1,2-diol + NAD+  (cytosol)

26. 2-methylcitrate synthase, EC 2.3.3.5
   H2O + Oxaloacetate + Propanoyl-CoA → 2-Methylcitrate + CoA + H+  (cytosol)
   Genes: WP_076837277.1

27. 2-methylcitrate dehydratase, EC 4.2.1.79
   2-Methylcitrate → Cis-2-Methylaconitate + H2O  (cytosol)
   Genes: WP_076837278.1

28. 2-methylisocitrate dehydratase, EC 4.2.1.99
   Cis-2-Methylaconitate + H2O ⇌ Methylisocitrate  (cytosol)
   Genes: WP_076837296.1

29. Methylisocitrate lyase, EC 4.1.3.30
   Methylisocitrate ⇌ Pyruvate + Succinate  (cytosol)
   Genes: WP_076837276.1

30. Maltose trehalose isomerase, EC 5.4.99.16
   Trehalose ⇌ Maltose  (cytosol)
   Genes: WP_076835376.1 or WP_076835482.1

31. Amylomaltase (maltotriose), EC 2.4.1.25
   Maltose + Maltotriose → D-Glucose + Maltotetraose  (cytosol)
   Genes: WP_076836859.1

32. Amylomaltase (maltotetraose), EC 2.4.1.25
   Maltose + Maltotetraose → D-Glucose + Maltopentaose  (cytosol)
   Genes: WP_076836859.1

33. Amylomaltase (maltopentaose), EC 2.4.1.25
   Maltose + Maltopentaose → D-Glucose + Maltohexaose  (cytosol)
   Genes: WP_076836859.1

34. Amylomaltase (maltohexaose), EC 2.4.1.25
   Maltose + Maltohexaose → D-Glucose + Maltoheptaose  (cytosol)
   Genes: WP_076836859.1

35. Maltodextrin phosphorylase (maltopentaose), EC 2.4.1.1
   Maltopentaose + Phosphate ⇌ D-Glucose 1-phosphate + Maltotetraose  (cytosol)

36. Maltodextrin glucosidase (maltotetraose)
   H2O + Maltotetraose → D-Glucose + Maltotriose  (cytosol)

37. Phosphoglycolate phosphatase, EC 3.1.3.18
   2-Phosphoglycolate + H2O → Glycolate + Phosphate  (cytosol)
   Genes: WP_076835182.1 or WP_076835802.1 or WP_076836313.1 or WP_076836484.1

38. Glycolate oxidase
   Glycolate + Ubiquinone-8 → Glyoxylate + Ubiquinol-8  (cytosol)
   Genes: (WP_076835351.1 and WP_083699750.1) or (WP_076835350.1 and WP_076835351.1 and WP_083699750.1)

39. Glycolate oxidase
   Glycolate + Menaquinone 8 → Glyoxylate + Menaquinol 8  (cytosol)
   Genes: (WP_076835312.1 and WP_076835558.1) or (WP_076835351.1 and WP_083699750.1) or (WP_076835350.1 and WP_076835351.1 and WP_083699750.1)

40. Glycolate oxidase
   2-Demethylmenaquinone 8 + Glycolate → 2-Demethylmenaquinol 8 + Glyoxylate  (cytosol)
   Genes: (WP_076835351.1 and WP_083699750.1) or (WP_076835350.1 and WP_076835351.1 and WP_083699750.1)

41. Phosphomannomutase, EC 5.4.2.8
   D-Mannose 1-phosphate ⇌ D-Mannose 6-phosphate  (cytosol)
   Genes: WP_076837505.1 or WP_083699829.1

42. Phosphopentomutase, EC 5.4.2, 5.4.2.2, 5.4.2.7
   Alpha-D-Ribose 1-phosphate ⇌ Alpha-D-Ribose 5-phosphate  (cytosol)
   Genes: WP_076836331.1 or WP_083699915.1

43. Phosphate acetyltransferase, EC 2.3.1.8
   Phosphate + Propanoyl-CoA → CoA + Propanoyl phosphate  (cytosol)
   Genes: WP_076835113.1

44. Ribokinase, EC 2.7.1.15
   ATP + D-Ribose → ADP + H+ + Alpha-D-Ribose 5-phosphate  (cytosol)
   Genes: WP_076835033.1 or WP_076835128.1

45. UDPglucose 4-epimerase, EC 5.1.3.2
   UDPglucose ⇌ UDPgalactose  (cytosol)
   Genes: WP_076835814.1 or WP_076836069.1 or WP_076836620.1 or WP_076838500.1

46. 3-methyl-2-oxopentanoate dehydrogenase (ferredoxin)
   (S)-3-Methyl-2-oxopentanoate + CoA + Ferredoxin (oxidized form 4:2) ⇌ CO2 + H+ + 2-Methylbutanoyl-CoA + Ferredoxin (reduced form 4:2)  (cytosol)

47. Xylose isomerase, EC 5.3.1.5
   D-Xylose ⇌ D-Xylulose  (cytosol)

48. Xylulokinase, EC 2.7.1.17
   ATP + D-Xylulose → ADP + H+ + D-Xylulose 5-phosphate  (cytosol)
   Genes: WP_076836899.1 or WP_076836925.1

49. Gamma-glutamyl-gamma aminobutyric acid dehydrogenase, EC 1.2.1.-
   Gamma-glutamyl-gamma-butyraldehyde + H2O + NADP+ ⇌ Gamma-glutamyl-gamma aminobutyric acid + 2 H+ + NADPH  (cytosol)

50. Gamma-glutamyl-gamma-aminobutyric acid hydrolase, EC 3.5.1.94
   Gamma-glutamyl-gamma aminobutyric acid + H2O → 4-Aminobutanoate + L-Glutamate  (cytosol)
   Genes: WP_076835135.1

51. Gamma glutamyl putrescine synthase, EC 6.3.1.11
   ATP + L-Glutamate + Putrescine → ADP + Gamma-glutamyl-putrescine + H+ + Phosphate  (cytosol)
   Genes: WP_076835136.1

52. Gamma glutamyl putrescine oxidase
   Gamma-glutamyl-putrescine + H2O + O2 → Gamma-glutamyl-gamma-butyraldehyde + Hydrogen peroxide + Ammonium  (cytosol)
   Genes: WP_076835137.1

Subsystem: Alternate Carbon Metabolism